photorespiration III in Enterocloster clostridioformis
Subsystem of YL32 (AGStecher/OMM12-Resource), a genome-scale metabolic model of Enterocloster clostridioformis. It holds 8 reactions and 6 genes.

- NAD + Glycolate -> H+ + Glyoxalate + NADH in the cytosol. Glycolate:NAD+ oxidoreductase (EC 1.1.1.29), encoded by QQQ98127_1 or QQQ99710_1 or QQR02535_1 or QQR03447_1.
- NAD + Glycerate <-> H+ + NADH + Hydroxypyruvate in the cytosol. D-Glycerate:NAD+ 2-oxidoreductase (EC 1.1.1.81), encoded by QQQ98127_1 or QQQ99710_1 or QQR02535_1 or QQR03447_1.
- ATP + Glycerate -> H+ + ADP + 3-Phosphoglycerate in the cytosol. ATP:(R)-glycerate 3-phosphotransferase (EC 2.7.1.31), encoded by QQR02554_1.
- ATP + Glycerate -> H+ + ADP + 2-Phospho-D-glycerate in the cytosol. ATP:(R)-glycerate 2-phosphotransferase (EC 2.7.1.165), encoded by QQR02554_1.
- Glycolate + Ubiquinone-8 -> Glyoxalate + Ubiquinol-8 in the cytosol. Glycolate oxidase (EC 1.1.99.14), no gene assigned.
- H+ + FAD + Glycolate -> Glyoxalate + FADH2 in the cytosol. Glycolate:(FAD) 2-oxidoreductase (EC 1.1.99.14), no gene assigned.
- H2O + Glycine + 5-10-Methylenetetrahydrofolate <-> L-Serine + Tetrahydrofolate in the cytosol. 5,10-Methylenetetrahydrofolate:glycine hydroxymethyltransferase (EC 2.1.2.1), encoded by QQR02556_1.
- L-Serine + H4MPT -> H2O + Glycine + 5,10-Methylenetetrahydromethanopterin in the cytosol. 5,10-methylenetetrahydromethanopterin:glycine hydroxymethyltransferase (EC 2.1.2.1), encoded by QQR02556_1. Closed in the default model.

Genes: QQQ98127_1, QQQ99710_1, QQR02535_1, QQR03447_1, QQR02556_1, QQR02554_1